Selenocysteinyl-tRNA(Sec) biosynthesis in Nitrosarchaeum koreense MY1

Class: Aminoacyl-tRNA biosynthesis. Proteins placed by automatic annotation (unreviewed entries).

Sub-pathway: L-seryl-tRNA(Sec) from L-serine and tRNA(Sec)
Step 1 of 1: serine--tRNA ligase (EC 6.1.1.11). Genes: serS (MY1_1624, F9CY18)
  tRNA(Ser) + L-serine + ATP = L-seryl-tRNA(Ser) + AMP + diphosphate + H(+) [RHEA:12292]
  tRNA(Sec) + L-serine + ATP = L-seryl-tRNA(Sec) + AMP + diphosphate + H(+) [RHEA:42580]
